Glycerol degradation via glycerol kinase pathway in Marivita geojedonensis

Class: Polyol metabolism. Proteins placed by automatic annotation (unreviewed entries).

Sub-pathway: sn-glycerol 3-phosphate from glycerol
Step 1 of 1: glycerol kinase (EC 2.7.1.30). Genes: glpK (MGEO_05390, A0A1X4NN74)
  glycerol + ATP = sn-glycerol 3-phosphate + ADP + H(+) [RHEA:21644]
